A KEGG organism pathway
Organism: Helicobacter gastrocanis (Prokaryotes > Bacteria > Campylobacterota > Helicobacter)
Derived from the reference map by orthology, which does not show that the pathway is active here.
Only part of this genome's gene assignments is listed here.

Reaction sequence 1 (genes listed for only part of it):
Step 1: Nitrate => Nitrite. Nitrite + Acceptor + H2O <=> Nitrate + Reduced acceptor (R00798, EC 1.7.99.-). Catalysed by nitrate reductase (cytochrome): napA_1 (NHP190003_06440); nitrate reductase (cytochrome), electron transfer subunit: napB (NHP190003_00710). Alternatively: 2 Ferrocytochrome + Nitrate <=> 2 Ferricytochrome + Nitrite + H2O (R03071, EC 1.9.6.1). Catalysed by nitrate reductase (cytochrome): napA_1.
Step 2: Nitrite => Ammonia. Reaction R00787 or R05712.

Further reactions:
  Ammonia => L-Glutamine. ATP + L-Glutamate + Ammonia <=> ADP + Orthophosphate + L-Glutamine (R00253, EC 6.3.1.2). Catalysed by glutamine synthetase: glnA (NHP190003_05740).
  L-Glutamate <=> Ammonia. L-Glutamate + NADP+ + H2O <=> 2-Oxoglutarate + Ammonia + NADPH + H+ (R00248, EC 1.4.1.4). Catalysed by glutamate dehydrogenase (NADP+): gdhA (NHP190003_08110).
  CO2 => HCO3-. HCO3- + H+ <=> CO2 + H2O (R10092, EC 4.2.1.1). Catalysed by carbonic anhydrase: NHP190003_10820.
  2-Nitropropane => Nitrite. Ethylnitronate + Oxygen + Reduced FMN <=> Acetaldehyde + Nitrite + FMN + H2O (R00025, EC 1.13.12.16). Catalysed by nitronate monooxygenase: fabX (NHP190003_04710).
  Formamide => Ammonia + Formate. Formamide + H2O <=> Formate + Ammonia (R00524, EC 3.5.1.49). Catalysed by formamidase: amiF (NHP190003_09970).

This pathway is Nitrogen metabolism - Helicobacter gastrocanis.
KEGG pathway hgs00910
Class: Metabolism > Energy metabolism

The biological process of the nitrogen cycle is a complex interplay among different microorganisms catalyzing different reactions, where nitrogen is found in various oxidation states ranging from +5 in nitrate to -3 in ammonia. The core nitrogen cycle involves four reduction pathways and two oxidation pathways. Nitrogen fixation is the process of reducing atmospheric molecular nitrogen to ammonia, a biologically useful reduced form incorporated into amino acids and other vital compounds. The ability of fixing atmospheric nitrogen by the nitrogenase enzyme complex is present in restricted prokaryotes (diazotrophs). The other reduction pathways are assimilatory nitrate reduction and dissimilatory nitrate reduction both for conversion to ammonia, and denitrification. Denitrification is a respiration in which nitrate or nitrite is reduced as a terminal electron acceptor under low oxygen or anoxic conditions, producing gaseous nitrogen compounds (N2, NO and N2O) to the atmosphere. The two oxidation pathways are nitrification and anaerobic ammonium oxidation (anammox). Nitrification is the oxidation of ammonia (NH3) with oxygen into nitrite followed by the oxidation of nitrite into nitrate. The first step is performed by ammonia-oxidizing microorganisms (e.g., Nitrosomonas and Nitrosococcus) and the second step by nitrite-oxidizing microorganisms (e.g., Nitrobacter). Anammox is a biochemical process of oxidizing ammonium (NH4+) into dinitrogen gas (N2) using nitrite as an electron acceptor. It occurs in the anammoxosome, a membrane bound compartment inside the cytoplasm, of anammox bacteria (e.g., Planctomycetes).
